One subsystem of EMBL GEMs Ponticaulis koreensis DSM 19734, a genome-scale metabolic model of Ponticaulis koreensis DSM 19734: 3 reactions and 4 genes.
The model file names no subsystems; reactions are grouped by the subsystem or pathway that their identifiers have in BiGG, VMH, KEGG or MetaCyc, so a group may be only a fragment of its pathway.

1. Gamma-hydroxybutyrate dehydrogenase (NADPH), EC 1.1.1.-, 1.1.1.
   H+ + NADPH + Succinic semialdehyde <-> Gamma-hydroxybutyrate + NADP+  (cytosol)
   Genes: WP_022693904.1

2. 3-oxoacid CoA-transferase (Succinyl-CoA: acetoacetate), EC 2.8.3.5
   Acetoacetate + Succinyl-CoA -> Acetoacetyl-CoA + Succinate  (cytosol)
   Genes: WP_027441717.1 or (WP_022695425.1 and WP_027441717.1)

3. Pyruvate,phosphate dikinase., EC 2.7.9.1
   ATP + Phosphate + Pyruvate -> AMP + H+ + Phosphoenolpyruvate + Diphosphate  (cytosol)
   Genes: WP_022694983.1

Genes: WP_022693904.1, WP_027441717.1, WP_022695425.1, WP_022694983.1

Subsystem: Central Metabolism